Organism: Corynebacterium haematomassiliense. Proteins placed by automatic annotation (unreviewed entries).

Sub-pathway: AMP from ADP
Step 1 of 1: adenylate kinase (EC 2.7.4.3). Genes: adk (H0193_10205, A0A7W2ECJ4)
  AMP + ATP = 2 ADP [RHEA:12973]

Sub-pathway: AMP from adenine
Step 1 of 1: adenine phosphoribosyltransferase (EC 2.4.2.7). Genes: apt (H0193_03220, A0A7W2E9Y1)
  AMP + diphosphate = 5-phospho-alpha-D-ribose 1-diphosphate + adenine [RHEA:16609]

Pathway: AMP biosynthesis via salvage pathway (purine metabolism) in Corynebacterium haematomassiliense.
